One subsystem of kma (Kluyveromyces_marxianus-GEM), a genome-scale metabolic model of Kluyveromyces marxianus: 18 reactions and 9 genes.

- H+ + NADPH + trans-octadec-2-enoyl-CoA → NADP(+) + stearoyl-CoA in the cytoplasm. rxn07575 (EC 1.3.1.38), encoded by TSC13_KLMA_10196.
- 2 ferrocytochrome b5 + 2 H+ + oxygen + stearoyl-CoA → 2 ferricytochrome b5 + 2 H2O + oleoyl-CoA in the mitochondrion. R02222 C4 (Stearoyl-CoA+2Ferrocytochromeb5+Oxygen+2H+=>Oleoyl-CoA+2Ferricytochromeb5+2H2O), encoded by OLE1_KLMA_10244 or OLE1_KLMA_30418.
- H2O + oleoyl-CoA ⇌ CoA + oleate in the mitochondrion. R08176 C4 (Oleoyl-CoA+H2O<=>CoA+(9Z)-Octadecenoicacid), encoded by TES1_KLMA_60086.
- H+ + NADH + oleoyl-CoA + oxygen ⇌ 2 H2O + linoleoyl-CoA + NAD in the mitochondrion. K10255 CoA C4 ((9Z)-Octadecenoyl-CoA+Oxygen=>(9Z,12Z)-Octadecadienoyl-CoA+H2O), no gene assigned.
- H2O + linoleoyl-CoA → CoA + linoleate in the mitochondrion. R08177 C4 (Linoleoyl-CoA+H2O=>CoA+Linoleate), encoded by TES1_KLMA_60086.
- malonyl-CoA + palmitoyl-CoA → 3-oxooctadecanoyl-CoA + CO2 + CoA in the mitochondrion. R07758 C4 (Malonyl-CoA+Palmitoyl-CoA=>3-Oxostearoyl-CoA+CoA+CO2), encoded by FEN1_KLMA_10159 or KLMA_30357 or SUR4_KLMA_50271.
- 3-oxooctadecanoyl-CoA + H+ + NADPH → 3-hydroxyoctadecanoyl-CoA + NADP(+) in the mitochondrion. R07759 C4 (3-Oxostearoyl-CoA+NADPH+H+=>3-Hydroxyoctadecanoyl-CoA+NADP+), encoded by KLMA_30357.
- 3-hydroxyoctadecanoyl-CoA → H2O + trans-octadec-2-enoyl-CoA in the mitochondrion. R07760 C4 (3-Hydroxyoctadecanoyl-CoA=>(2E)-Octadecenoyl-CoA+H2O), encoded by PHS1_KLMA_30158.
- (6Z,9Z,12Z,15Z,18Z,21Z)-tetracosahexaenoyl-CoA + FAD ⇌ (2E,6Z,9Z,12Z,15Z,18Z,21Z)-tetracosahepta-2,6,9,12,15,18,21-enoyl-CoA + FADH2 in the mitochondrion. R07934 C4 ((6Z,9Z,12Z,15Z,18Z,21Z)-Tetracosahexaenoyl-CoA+FAD<=>(2E,6Z,9Z,12Z,15Z,18Z,21Z)-Tetracosahepta-2,6,9,12,15,18,21-enoyl-CoA+FADH2), encoded by POX1_KLMA_20263.
- (6Z,9Z,12Z,15Z,18Z)-tetracosapentaenoyl-CoA + FAD ⇌ (2E,6Z,9Z,12Z,15Z,18Z)-tetracosahexa-2,6,9,12,15,18-enoyl-CoA + FADH2 in the mitochondrion. R07950 C4 ((6Z,9Z,12Z,15Z,18Z)-Tetracosapentaenoyl-CoA+FAD<=>(2E,6Z,9Z,12Z,15Z,18Z)-Tetracosahexa-2,6,9,12,15,18-enoyl-CoA+FADH2), encoded by POX1_KLMA_20263.
- H2O + stearoyl-CoA ⇌ CoA + stearate in the mitochondrion. R08174 C4 (Stearoyl-CoA+H2O<=>CoA+Octadecanoicacid), encoded by TES1_KLMA_60086.
- eicosanoyl-CoA + H2O ⇌ CoA + icosanoic acid in the mitochondrion. R08175 C4 (Eicosanoyl-CoA+H2O<=>CoA+Icosanoicacid), encoded by TES1_KLMA_60086.
- (9Z,12Z,15Z)-octadecatrienoyl-CoA + H2O ⇌ (9Z,12Z,15Z)-octadecatrienoic acid + CoA in the mitochondrion. R08178 C4 ((9Z,12Z,15Z)-Octadecatrienoyl-CoA+H2O<=>CoA+(9Z,12Z,15Z)-Octadecatrienoicacid), encoded by TES1_KLMA_60086.
- (5Z,8Z,11Z,14Z,17Z)-icosapentaenoyl-CoA + H2O ⇌ (5Z,8Z,11Z,14Z,17Z)-icosapentaenoic acid + CoA in the mitochondrion. R08179 C4 ((5Z,8Z,11Z,14Z,17Z)-Icosapentaenoyl-CoA+H2O<=>CoA+(5Z,8Z,11Z,14Z,17Z)-Icosapentaenoicacid), encoded by TES1_KLMA_60086.
- (4Z,7Z,10Z,13Z,16Z,19Z)-docosahexaenoyl-CoA + H2O ⇌ (4Z,7Z,10Z,13Z,16Z,19Z)-docosahexaenoic acid + CoA in the mitochondrion. R08180 C4 ((4Z,7Z,10Z,13Z,16Z,19Z)-Docosahexaenoyl-CoA+H2O<=>CoA+(4Z,7Z,10Z,13Z,16Z,19Z)-Docosahexaenoicacid), encoded by TES1_KLMA_60086.
- gamma-linolenoyl-CoA + H2O ⇌ (6Z,9Z,12Z)-octadecatrienoic acid + CoA in the mitochondrion. R08181 C4 (gamma-Linolenoyl-CoA+H2O<=>CoA+(6Z,9Z,12Z)-Octadecatrienoicacid), encoded by TES1_KLMA_60086.
- 8,11,14-eicosatrienoyl-CoA + H2O ⇌ (8Z,11Z,14Z)-icosatrienoic acid + CoA in the mitochondrion. R08182 C4 (8,11,14-Eicosatrienoyl-CoA+H2O<=>CoA+(8Z,11Z,14Z)-Icosatrienoicacid), encoded by TES1_KLMA_60086.
- arachidonyl-CoA + H2O ⇌ arachidonate + CoA in the mitochondrion. R08183 C4 (Arachidonyl-CoA+H2O<=>CoA+Arachidonate), encoded by TES1_KLMA_60086.

Genes: TSC13_KLMA_10196, OLE1_KLMA_10244, OLE1_KLMA_30418, FEN1_KLMA_10159, KLMA_30357, SUR4_KLMA_50271, PHS1_KLMA_30158, POX1_KLMA_20263, TES1_KLMA_60086

Subsystem: Biosynthesis of unsaturated fatty acids